Folate biosynthesis in Rubneribacter badeniensis
Subsystem of 2070688.3 (emmamglass/ProbioticsAndWomensHealth), a genome-scale metabolic model of Rubneribacter badeniensis. It holds 11 reactions and 12 genes.
The model file names no subsystems; reactions are grouped by the subsystem or pathway that their identifiers have in BiGG, VMH, KEGG or MetaCyc, so a group may be only a fragment of its pathway.
Identifiers like rpt:Rpal_2191 are KEGG genes, often of other species, which seem to stand in for this genome's matching genes.

reaction | equation | compartment | EC | gene rule | PMID
Molybdenum Cofactor Biosynthesis Protein 1 | H2O + GTP -> 8-amino-2,12,12-trihydroxy-4,4a,5a,6,9,10,11,11a,12,12a-decahydro-[1,3,2]dioxaphosphinino[4',5':5,6]pyrano[3,2-g]pteridine 2-oxide + PPi + H+ | cytosol | 4.1.99.18 | rpt:Rpal_2191 or elim:B2M23_10910 or abri:DFR85_10075 or ele:Elen_2195 or salg:BS332_08230 | -
Gtp 8,9-Hydrolase | H2O + GTP -> Formamidopyrimidine nucleoside triphosphate + H+ | cytosol | 3.5.4.16 | tam:Theam_0231 or ele:Elen_0121 | -
Formamidopyrimidine Nucleoside Triphosphate Amidohydrolase | H2O + Formamidopyrimidine nucleoside triphosphate <-> 2,5-Diaminopyrimidine nucleoside triphosphate + Formate + H+ | cytosol | 3.5.4.16 | tam:Theam_0231 or ele:Elen_0121 | -
2,5-Diaminopyrimidine Nucleoside Triphosphate Mutase | 2,5-Diaminopyrimidine nucleoside triphosphate <-> 2,5-Diamino-6-(5'-triphosphoryl-3',4'-trihydroxy-2'-oxopentyl)- amino-4-oxopyrimidine | cytosol | 3.5.4.16 | tam:Theam_0231 or ele:Elen_0121 | -
2-Amino-4-Hydroxy-6-(Erythro-1,2,3-Trihydroxypropyl) Dihydropteridine Triphosphate Hydrolase | 2,5-Diamino-6-(5'-triphosphoryl-3',4'-trihydroxy-2'-oxopentyl)- amino-4-oxopyrimidine -> H2O + 7,8-Dihydroneopterin 3'-triphosphate | cytosol | 3.5.4.16 | tam:Theam_0231 or ele:Elen_0121 | -
2-Amino-4-Hydroxy-6-(Erythro-1,2,3-Trihydroxypropyl) Dihydropteridine Triphosphate Phosphohydrolase (Alkaline Optimum) | 7,8-Dihydroneopterin 3'-triphosphate + 3 H2O -> Dihydroneopterin + 3 Phosphate + 2 H+ | cytosol | 3.1.3.1 | pmo:Pmob_1448 | -
2-Amino-4-Hydroxy-6-(Erythro-1,2,3-Trihydroxypropyl) Dihydropteridine Triphosphate Lyase | 7,8-Dihydroneopterin 3'-triphosphate <-> 6-Pyruvoyltetrahydropterin + Triphosphate | cytosol | 4.2.3.12 | gpa:GPA_29860 or ele:Elen_0320 | -
7,8-Dihydroneopterin 3'-Triphosphate Acetaldehyde-Lyase (6-Carboxy-5,6,7,8-Tetrahydropterin And Triphosphate-Forming) | H2O + 7,8-Dihydroneopterin 3'-triphosphate <-> 2-amino-4-oxo-3,4,5,6,7,8-hexahydropteridine-6-carboxylate + H+ + Acetaldehyde + Triphosphate | cytosol | 4.1.2.50 | gpa:GPA_29860 or ele:Elen_0320 | -
(2-amino-4-hydroxy-7,8-dihydropteridin-6-yl)methyl-diphosphate:4-aminobenzoate 2-amino-4-hydroxydihydropteridine-6-methenyltransferase | ABEE + 2-Amino-4-hydroxy-6-hydroxymethyl-7-8-dihydropteridinediphosphate -> PPi + Dihydropteroate | cytosol | 2.5.1.15 | ele:Elen_2895 | -
7,8-dihydrofolate synthetase | Dihydropteroate + ATP + L-Glutamate -> Dihydrofolate + ADP + Phosphate + H+ | cytosol | 6.3.2.12, 6.3.2.17 | eyy:EGYY_25960 | -
2-Amino-4-hydroxy-6-hydroxymethyl-7,8-dihydropteridine:4- | 6-hydroxymethyl dihydropterin + ABEE <-> H2O + Dihydropteroate | cytosol | 2.5.1.15 | ele:Elen_2895 | -

Genes: rpt:Rpal_2191, elim:B2M23_10910, abri:DFR85_10075, ele:Elen_2195, salg:BS332_08230, pmo:Pmob_1448, eyy:EGYY_25960, tam:Theam_0231, ele:Elen_0121, ele:Elen_2895, gpa:GPA_29860, ele:Elen_0320